Streptomycin biosynthesis - Qiania dongpingensis
KEGG pathway qdo00521
Organism: Qiania dongpingensis (Prokaryotes > Bacteria > Clostridia > Qiania)
Derived from the reference map by orthology, which does not show that the pathway is active here.
Class: Metabolism > Biosynthesis of other secondary metabolites

Streptomycin is an aminocyclitol-aminoglycoside antibiotic produced by Streptomyces griseus. Streptomycin consists of aminocyclitol (streptidine), 6-deoxyhexose (streptose), and N-methyl-L-glucosamine moieties, which are formed by independent biosynthetic pathways. All of the moieties are derived from D-glucose. The streptidine moiety is synthesized via myo-inositol, which is then oxidized at C-1 and transaminated to give scyllo-inosamine. After phosphorylation, the compound is transamidinated by arginine. The same procedure is repeated at the C-3 position. The streptose moiety is made from D-glucose via a dTDP-glucose pathway. The exact biosynthetic route for the N-methyl-L-glucosamine moiety is unknown, though the biosynthetic gene cluster have been proposed.

## dTDP-L-Rha biosynthesis, Glc-1P => dTDP-L-Rha (module M00793, complete in this genome)
(1) D-Glucose 1-phosphate => dTDP-glucose. dTTP + D-Glucose 1-phosphate <=> Diphosphate + dTDP-glucose (R02328, EC 2.7.7.24). Catalysed by glucose-1-phosphate thymidylyltransferase: rfbA (H9Q78_06940).
(2) dTDP-glucose => dTDP-4-oxo-6-deoxy-D-glucose. dTDP-glucose <=> dTDP-4-oxo-6-deoxy-D-glucose + H2O (R06513, EC 4.2.1.46). Catalysed by dTDP-glucose 4,6-dehydratase: rfbB (H9Q78_06935).
(3) dTDP-4-oxo-6-deoxy-D-glucose <=> dTDP-4-dehydro-beta-L-rhamnose (R06514, EC 5.1.3.13). Catalysed by dTDP-4-dehydrorhamnose 3,5-epimerase: rfbC (H9Q78_07130).
(4) dTDP-4-dehydro-beta-L-rhamnose => dTDP-L-rhamnose. dTDP-L-rhamnose + NADP+ <=> dTDP-4-dehydro-beta-L-rhamnose + NADPH + H+ (R02777, EC 1.1.1.133). Catalysed by dTDP-4-dehydrorhamnose reductase: rfbD (H9Q78_02060), rfbD (H9Q78_06930), rfbD (H9Q78_09180).

## Further reactions
D-Glucose 1-phosphate <=> D-Glucose 6-phosphate (R08639, EC 5.4.2.2). Catalysed by phosphoglucomutase: H9Q78_07745.
D-Glucose => D-Glucose 6-phosphate. ATP + D-Glucose <=> ADP + D-Glucose 6-phosphate (R00299, EC 2.7.1.2). Catalysed by glucokinase: H9Q78_07555.

## Modules complete in this genome
dTDP-L-Rha biosynthesis, Glc-1P => dTDP-L-Rha (M00793)
